# Lysine biosynthesis - Klebsiella pneumoniae subsp. pneumoniae KPNIH30
KEGG pathway kpw00300
Organism: Klebsiella pneumoniae subsp. pneumoniae KPNIH30 (Prokaryotes > Bacteria > Enterobacteria > Klebsiella)
Projected from a reference pathway through KEGG orthologs, so not all of it need apply to this organism.
Class: Metabolism > Amino acid metabolism

## Lysine biosynthesis, succinyl-DAP pathway, aspartate => lysine (module M00016, complete in this genome)
1) L-Aspartate => 4-Phospho-L-aspartate. ATP + L-Aspartate <=> ADP + 4-Phospho-L-aspartate (R00480, EC 2.7.2.4). Catalysed by aspartate kinase: KPNIH30_01375; bifunctional aspartokinase / homoserine dehydrogenase 1: thrA (KPNIH30_03820); bifunctional aspartokinase / homoserine dehydrogenase 2: metL (KPNIH30_00455).
2) 4-Phospho-L-aspartate => L-Aspartate 4-semialdehyde. L-Aspartate 4-semialdehyde + Orthophosphate + NADP+ <=> 4-Phospho-L-aspartate + NADPH + H+ (R02291, EC 1.2.1.11). Catalysed by aspartate-semialdehyde dehydrogenase: KPNIH30_14005, KPNIH30_24970.
3) L-Aspartate 4-semialdehyde => (2S,4S)-4-Hydroxy-2,3,4,5-tetrahydrodipicolinate. L-Aspartate 4-semialdehyde + Pyruvate <=> (2S,4S)-4-Hydroxy-2,3,4,5-tetrahydrodipicolinate + H2O (R10147, EC 4.3.3.7). Catalysed by 4-hydroxy-tetrahydrodipicolinate synthase: KPNIH30_13220, KPNIH30_17360, KPNIH30_19625.
4) (2S,4S)-4-Hydroxy-2,3,4,5-tetrahydrodipicolinate => 2,3,4,5-Tetrahydrodipicolinate. 2,3,4,5-Tetrahydrodipicolinate + NAD+ + H2O <=> (2S,4S)-4-Hydroxy-2,3,4,5-tetrahydrodipicolinate + NADH + H+ (R04198, EC 1.17.1.8). Catalysed by 4-hydroxy-tetrahydrodipicolinate reductase: KPNIH30_04010. Alternatively: 2,3,4,5-Tetrahydrodipicolinate + NADP+ + H2O <=> (2S,4S)-4-Hydroxy-2,3,4,5-tetrahydrodipicolinate + NADPH + H+ (R04199, EC 1.17.1.8). Catalysed by 4-hydroxy-tetrahydrodipicolinate reductase: KPNIH30_04010.
5) 2,3,4,5-Tetrahydrodipicolinate => N-Succinyl-2-L-amino-6-oxoheptanedioate. Succinyl-CoA + 2,3,4,5-Tetrahydrodipicolinate + H2O <=> CoA + N-Succinyl-2-L-amino-6-oxoheptanedioate (R04365, EC 2.3.1.117). Catalysed by 2,3,4,5-tetrahydropyridine-2,6-dicarboxylate N-succinyltransferase: dapD (KPNIH30_04795).
6) N-Succinyl-2-L-amino-6-oxoheptanedioate <=> N-Succinyl-LL-2,6-diaminoheptanedioate. N-Succinyl-LL-2,6-diaminoheptanedioate + 2-Oxoglutarate <=> N-Succinyl-2-L-amino-6-oxoheptanedioate + L-Glutamate (R04475, EC 2.6.1.17). Catalysed by acetylornithine/N-succinyldiaminopimelate aminotransferase: argD (KPNIH30_24685).
7) N-Succinyl-LL-2,6-diaminoheptanedioate => LL-2,6-Diaminoheptanedioate. N-Succinyl-LL-2,6-diaminoheptanedioate + H2O <=> Succinate + LL-2,6-Diaminoheptanedioate (R02734, EC 3.5.1.18). Catalysed by succinyl-diaminopimelate desuccinylase: KPNIH30_13800, KPNIH30_19590.
8) LL-2,6-Diaminoheptanedioate <=> meso-2,6-Diaminoheptanedioate (R02735, EC 5.1.1.7). Catalysed by diaminopimelate epimerase: dapF (KPNIH30_00840).
9) meso-2,6-Diaminoheptanedioate => L-Lysine. meso-2,6-Diaminoheptanedioate <=> L-Lysine + CO2 (R00451, EC 4.1.1.20). Catalysed by diaminopimelate decarboxylase: KPNIH30_21715.

## Further reactions
2-Oxoadipate <=> L-2-Aminoadipate. L-2-Aminoadipate + 2-Oxoglutarate <=> 2-Oxoadipate + L-Glutamate (R01939, EC 2.6.1.39). Catalysed by 2-aminoadipate transaminase: KPNIH30_22875.
meso-2,6-Diaminoheptanedioate => UDP-N-acetylmuramoyl-L-alanyl-gamma-D-glutamyl-meso-2,6-diaminopimelate. ATP + UDP-N-acetylmuramoyl-L-alanyl-D-glutamate + meso-2,6-Diaminoheptanedioate <=> ADP + Orthophosphate + UDP-N-acetylmuramoyl-L-alanyl-gamma-D-glutamyl-meso-2,6-diaminopimelate (R02788, EC 6.3.2.13). Catalysed by UDP-N-acetylmuramoyl-L-alanyl-D-glutamate--2,6-diaminopimelate ligase: murE (KPNIH30_04290).
UDP-N-acetylmuramoyl-L-alanyl-gamma-D-glutamyl-meso-2,6-diaminopimelate => UDP-N-acetylmuramoyl-L-alanyl-D-glutamyl-6-carboxy-L-lysyl-D-alanyl-D-alanine. ATP + UDP-N-acetylmuramoyl-L-alanyl-gamma-D-glutamyl-meso-2,6-diaminopimelate + D-Alanyl-D-alanine <=> ADP + Orthophosphate + UDP-N-acetylmuramoyl-L-alanyl-D-glutamyl-6-carboxy-L-lysyl-D-alanyl-D-alanine (R04617, EC 6.3.2.10). Catalysed by UDP-N-acetylmuramoyl-tripeptide--D-alanyl-D-alanine ligase: murF (KPNIH30_04295).
L-Homoserine <=> L-Aspartate 4-semialdehyde. L-Homoserine + NAD+ <=> L-Aspartate 4-semialdehyde + NADH + H+ (R01773, EC 1.1.1.3). Catalysed by bifunctional aspartokinase / homoserine dehydrogenase 1: thrA; bifunctional aspartokinase / homoserine dehydrogenase 2: metL.
L-Homoserine <=> L-Aspartate 4-semialdehyde. L-Homoserine + NADP+ <=> L-Aspartate 4-semialdehyde + NADPH + H+ (R01775, EC 1.1.1.3). Catalysed by bifunctional aspartokinase / homoserine dehydrogenase 1: thrA; bifunctional aspartokinase / homoserine dehydrogenase 2: metL.

## Compounds on the reference map, across all species
Acetyl-CoA; 2-Oxoglutarate; L-Lysine; L-Aspartate; L-Homoserine; 2-Oxoadipate; L-Aspartate 4-semialdehyde; N6-(L-1,3-Dicarboxypropyl)-L-lysine; LL-2,6-Diaminoheptanedioate; meso-2,6-Diaminoheptanedioate; L-2-Aminoadipate; (R)-2-Hydroxybutane-1,2,4-tricarboxylate; 4-Phospho-L-aspartate; L-2-Amino-6-oxoheptanedioate; 2,3,4,5-Tetrahydrodipicolinate; (Z)-But-1-ene-1,2,4-tricarboxylate; L-2-Aminoadipate 6-semialdehyde; N6-Acetyl-LL-2,6-diaminoheptanedioate; N-Succinyl-LL-2,6-diaminoheptanedioate; N-Succinyl-2-L-amino-6-oxoheptanedioate; UDP-N-acetylmuramoyl-L-alanyl-gamma-D-glutamyl-meso-2,6-diaminopimelate; UDP-N-acetylmuramoyl-L-alanyl-D-glutamyl-6-carboxy-L-lysyl-D-alanyl-D-alanine; alpha-Aminoadipoyl-S-acyl enzyme; N-Acetyl-L-2-amino-6-oxopimelate; L-2-Aminoadipate adenylate; Homoisocitrate; L-Pyrrolysine; LysW-gamma-L-alpha-aminoadipate; LysW-gamma-L-alpha-aminoadipyl 6-phosphate; LysW-gamma-L-alpha-aminoadipate 6-semialdehyde; LysW-gamma-L-lysine; (2S,4S)-4-Hydroxy-2,3,4,5-tetrahydrodipicolinate; (2R,3R)-3-Methylornithine; (2R,3R)-3-Methylornithinyl-N6-lysine; (2R,3R)-3-Methylglutamyl-5-semialdehyde-N6-lysine

## Modules complete in this genome
Lysine biosynthesis, succinyl-DAP pathway, aspartate => lysine (M00016)

## Related pathways
Glycolysis / Gluconeogenesis; Citrate cycle (TCA cycle); Alanine, aspartate and glutamate metabolism; Glycine, serine and threonine metabolism; Lysine degradation; Peptidoglycan biosynthesis; Pyruvate metabolism
